Metabolism of xenobiotics by cytochrome P450 in Corynebacterium hindlerae
Subsystem of 699041.3 (emmamglass/ProbioticsAndWomensHealth), a genome-scale metabolic model of Corynebacterium hindlerae. It holds 20 reactions and 3 genes.
The model file names no subsystems; reactions are grouped by the subsystem or pathway that their identifiers have in BiGG, VMH, KEGG or MetaCyc, so a group may be only a fragment of its pathway.
The model names genes by KEGG entries, such as hsi:BOX17_13615. These are probably homologs, not this organism's own genes.

reaction | equation | compartment | EC | gene rule | PMID
rxn16246_c: glutathione-S-transferase | 2,3-Epoxyaflatoxin B1 + GSH <=> Aflatoxin B1exo-8,9-epoxide-GSH | cytosol | 2.5.1.18 | hsi:BOX17_13615 or bic:LMTR13_32835 | -
rxn04895_c: 1,1-Dichloroethylene-Epoxide:Glutathione S-(Chloroepoxyethyl)Transferase [2-(S-Glutathionyl)Acetyl-Chloride-Forming] | 2,2-Dichlorooxirane + GSH <=> 2-(S-Glutathionyl)acetyl chloride + H+ + Cl- | cytosol | 2.5.1.18 | hsi:BOX17_13615 or bic:LMTR13_32835 | -
rxn04903_c: Trichloroethene:Glutathione S-(1,2-Dichlorovinyl)Transferase | TCE + GSH <=> DCVG + H+ + Cl- | cytosol | 2.5.1.18 | hsi:BOX17_13615 or bic:LMTR13_32835 | -
rxn07181_c: 2-(S-Glutathionyl)Acetyl-Chloride:Glutathione 2-(S-Glutathionyl)Acetyltransferase | GSH + 2-(S-Glutathionyl)acetyl chloride <=> 2-(S-Glutathionyl)acetyl glutathione + H+ + Cl- | cytosol | 2.5.1.18 | hsi:BOX17_13615 or bic:LMTR13_32835 | -
rxn04896_c: Chloroacetyl-Chloride:Glutathione S-Chloroacetyltransferase | Chloroacetyl chloride + GSH <=> S-(2-Chloroacetyl)glutathione + H+ + Cl- | cytosol | 2.5.1.18 | hsi:BOX17_13615 or bic:LMTR13_32835 | -
rxn04832_c: 1-Nitro-5-Hydroxy-6-Glutathionyl-5,6-Dihydronaphthalene Glutathione-Lyase (Epoxide-Forming) | 1-Nitronaphthalene-5,6-oxide + GSH <=> 1-Nitro-5-hydroxy-6-glutathionyl-5,6-dihydronaphthalene | cytosol | 2.5.1.18 | hsi:BOX17_13615 or bic:LMTR13_32835 | -
rxn04830_c: 1-Nitro-7-Hydroxy-8-Glutathionyl-7,8-Dihydronaphthalene Glutathione-Lyase (Epoxide-Forming) | 1-Nitronaphthalene-7,8-oxide + GSH <=> 1-Nitro-7-hydroxy-8-glutathionyl-7,8-dihydronaphthalene | cytosol | 2.5.1.18 | hsi:BOX17_13615 or bic:LMTR13_32835 | -
rxn04873_c: 2,3-Dihydro-2-S-Glutathionyl-3-Hydroxy Bromobenzene Glutathione-Lyase (Epoxide-Forming) | Bromobenzene-2,3-oxide + GSH <=> 2,3-Dihydro-2-S-glutathionyl-3-hydroxy bromobenzene | cytosol | 2.5.1.18 | hsi:BOX17_13615 or bic:LMTR13_32835 | -
rxn15652_c: 7,8-dihydro-7-hydroxy-8-S-glutathionyl-benzo[a]pyrene hydrolase | Benzo[a]pyrene-cis-7,8-dihydrodiol + GSH <=> 7,8-Dihydro-7-hydroxy-8-S-glutathionyl-benzo[a]pyrene + H2O | cytosol | 2.5.1.18 | hsi:BOX17_13615 or bic:LMTR13_32835 | -
rxn04811_c: (1S)-Hydroxy-(2S)-Glutathionyl-1,2-Dihydronaphthalene Glutathione-Lyase (Epoxide-Forming) | (1S,2R)-Naphthalene epoxide + GSH <=> (1S)-Hydroxy-(2S)-glutathionyl-1,2-dihydronaphthalene | cytosol | 2.5.1.18 | hsi:BOX17_13615 or bic:LMTR13_32835 | -
rxn04894_c: S-(2,2-Dichloro-1-Hydroxy)Ethyl-Glutathione 2,2-Dichloroacetaldehyde-Lyase (Glutathione-Forming) | 2,2-Dichloroacetaldehyde + GSH <=> S-(2,2-Dichloro-1-hydroxy)ethyl glutathione | cytosol | 2.5.1.18 | hsi:BOX17_13615 or bic:LMTR13_32835 | -
rxn04886_c: 4,5-Dihydro-4-Hydroxy-5-S-Glutathionyl-Benzo[A]Pyrene Glutathione-Lyase (Epoxide-Forming) | Benzo[a]pyrene-4,5-oxide + GSH <=> 4,5-Dihydro-4-hydroxy-5-S-glutathionyl-benzo[a]pyrene | cytosol | 2.5.1.18 | hsi:BOX17_13615 or bic:LMTR13_32835 | -
rxn31883_c: 2-Bromoacetaldehyde:Glutathione S-(Formylmethyl)Transferase | 2-Bromoacetaldehyde + GSH <=> HBr + S-(Formylmethyl)glutathione + H+ | cytosol | 2.5.1.18 | hsi:BOX17_13615 or bic:LMTR13_32835 | -
rxn32152_c: 1,2-Dibromoethane:Glutathione Ethylenetransferase | 1,2-Dibromoethane + GSH <=> Glutathione episulfonium ion + H+ + 2 HBr | cytosol | 2.5.1.18 | hsi:BOX17_13615 or bic:LMTR13_32835 | -
rxn04810_c: (1R)-Glutathionyl-(2R)-Hydroxy-1,2-Dihydronaphthalene Glutathione-Lyase (Epoxide-Forming) | GSH + (1S,2R)-Naphthalene epoxide <=> (1R)-Glutathionyl-(2R)-hydroxy-1,2-dihydronaphthalene | cytosol | 2.5.1.18 | hsi:BOX17_13615 or bic:LMTR13_32835 | -
rxn04872_c: 3,4-Dihydro-3-Hydroxy-4-S-Glutathionyl Bromobenzene Glutathione-Lyase (Epoxide-Forming) | Bromobenzene-3,4-oxide + GSH <=> 3,4-Dihydro-3-hydroxy-4-S-glutathionyl bromobenzene | cytosol | 2.5.1.18 | hsi:BOX17_13615 or bic:LMTR13_32835 | -
rxn04833_c: 1-Nitro-5-Glutathionyl-6-Hydroxy-5,6-Dihydronaphthalene Glutathione-Lyase (Epoxide-Forming) | GSH + 1-Nitronaphthalene-5,6-oxide <=> 1-Nitro-5-glutathionyl-6-hydroxy-5,6-dihydronaphthalene | cytosol | 2.5.1.18 | hsi:BOX17_13615 or bic:LMTR13_32835 | -
rxn04809_c: (1R)-Hydroxy-(2R)-Glutathionyl-1,2-Dihydronaphthalene Glutathione-Lyase (Epoxide-Forming) | (1R,2S)-Naphthalene epoxide + GSH <=> (1R)-Hydroxy-(2R)-glutathionyl-1,2-dihydronaphthalene | cytosol | 2.5.1.18 | hsi:BOX17_13615 or bic:LMTR13_32835 | -
rxn04831_c: 1-Nitro-7-Glutathionyl-8-Hydroxy-7,8-Dihydronaphthalene Glutathione-Lyase (Epoxide-Forming) | GSH + 1-Nitronaphthalene-7,8-oxide <=> 1-Nitro-7-glutathionyl-8-hydroxy-7,8-dihydronaphthalene | cytosol | 2.5.1.18 | hsi:BOX17_13615 or bic:LMTR13_32835 | -
rxn32682_c: Trichloroethanol:NAD+ oxidoreductase | Chloral hydrate + NADH + H+ <=> Trichloroethanol + H2O + NAD | cytosol | 1.1.1.1 | cmv:CMUST_13755 | -